Organism: Streptomyces adustus. Proteins placed by automatic annotation (unreviewed entries).

Member: pyrroloquinoline-quinone synthase (EC 1.3.3.11). Genes: pqqC (FNH09_38625, A0A5N8VSN4)
  6-(2-amino-2-carboxyethyl)-7,8-dioxo-1,2,3,4,7,8-hexahydroquinoline-2,4-dicarboxylate + 3 O2 = pyrroloquinoline quinone + 2 H2O2 + 2 H2O + H(+) [RHEA:10692]
Other members. Genes: pqqB (FNH09_38630, A0A5N8VQJ2), pqqD (FNH09_38620, A0A5N8VS12)

Pathway: pyrroloquinoline quinone biosynthesis (cofactor biosynthesis) in Streptomyces adustus.
